Organism: Daucus carota
Source: MapMan bin assignment (PLAZA 5.0)

Genes assigned to this bin (2):
- DCAR_021710
- DCAR_016962

MapMan bin: RNA processing > organelle machinery > ribonuclease activities > polynucleotide phosphorylase (PNP)
Identifier: 16.11.1.1
Parent bin: RNA processing > organelle machinery > ribonuclease activities
